Acetyl-CoA biosynthesis in Pseudolactococcus insecticola

Class: Metabolic intermediate biosynthesis. Proteins placed by automatic annotation (unreviewed entries).

Sub-pathway: acetyl-CoA from acetate
Step 1 of 2: acetate kinase (EC 2.7.2.1). Genes: ackA1 (Hs20B_09970, A0A6A0B5B0)
  acetate + ATP = acetyl phosphate + ADP [RHEA:11352]
